Exopolysaccharide biosynthesis - Alkalimarinus sediminis
KEGG pathway asem00543
Organism: Alkalimarinus sediminis (Prokaryotes > Bacteria > other Gammaproteobacteria > Alkalimarinus)
Genes are placed on KEGG's reference pathway by orthology. The organism may not use every step.
Class: Metabolism > Glycan biosynthesis and metabolism

[Genes]
cysE (NNL22_04725): serine O-acetyltransferase [K00640; EC 2.3.1.30]
